FoF1-type ATP synthase in Nonomuraea ATCC 55076

Genome GCF_002057455.1 (Actinomycetota); 9 of 12 orthologous groups present.

- AtpA, FoF1-type ATP synthase, alpha subunit (COG0056; EC 7.1.2.2): BKM31_RS36770 (WP_080042504.1, 549 aa)
- AtpD, FoF1-type ATP synthase, beta subunit (COG0055; EC 7.1.2.2): BKM31_RS36760 (WP_080042502.1, 482 aa)
- AtpG, FoF1-type ATP synthase, gamma subunit (COG0224; EC 7.1.2.2): BKM31_RS36765 (WP_080042503.1, 300 aa)
- AtpH, FoF1-type ATP synthase, delta subunit (COG0712; EC 7.1.2.2): BKM31_RS36775 (WP_080042505.1, 269 aa)
- AtpC, FoF1-type ATP synthase, epsilon subunit (COG0355; EC 7.1.2.2): BKM31_RS36755 (WP_080042501.1, 133 aa)
- AtpB, FoF1-type ATP synthase, membrane subunit a (COG0356; EC 7.1.2.2): BKM31_RS36790 (WP_080042508.1, 264 aa), BKM31_RS38840 (WP_080042843.1, 264 aa)
- AtpF, FoF1-type ATP synthase, membrane subunit b or b' (COG0711; EC 7.1.2.2): BKM31_RS36780 (WP_080042506.1, 184 aa)
- AtpE, FoF1-type ATP synthase, membrane subunit c/Archaeal/vacuolar-type H+-ATPase, subunit K (COG0636; EC 7.1.2.2): BKM31_RS32870 (WP_080041838.1, 77 aa), BKM31_RS36785 (WP_080042507.1, 76 aa)
- AtpZ, FoF1-type ATP synthase AtpZ/Atp1/AtpQ subunit, putative Ca2+/Mg2+ transporter (COG5336; EC 7.1.2.2): BKM31_RS36795 (WP_230465544.1, 71 aa)
Not found in this genome: AtpI (COG3312), Atp1 (COG5756), AtpR (COG5757)
